Protein biosynthesis > ribosome biogenesis > small ribosomal subunit (SSU) > SSU proteome > component RPS30
Marchantia polymorpha, MapMan bin assignment (PLAZA 5.0)

Identifier: 17.1.3.1.32
Parent bin: Protein biosynthesis > ribosome biogenesis > small ribosomal subunit (SSU) > SSU proteome

Genes assigned to this bin (2):
- Mapoly0069s0078
- Mapoly0063s0011
